# Porphyrin metabolism - Sulfolobus sp. E11-6
KEGG pathway sulo00860
Organism: Sulfolobus sp. E11-6 (Prokaryotes > Archaea > Thermoproteota > Sulfolobus)
Derived from the reference map by orthology, which does not show that the pathway is active here.
Class: Metabolism > Metabolism of cofactors and vitamins

Porphyrins are a group of chemical compounds with the backbone ring structure consisting of four linked pyrrole units. Metal complexes of porphyrins, as well as those of corrinoids with the one-carbon shorter ring structure, play important biological roles. They include iron-containing heme, magnesium-containing chlorophyll, nickel-containing coenzyme F430 and cobalt-containing cobamide (such as vitamin B12 coenzyme) as shown in this map.

## Cobalamin biosynthesis, anaerobic, uroporphyrinogen III => sirohydrochlorin => cobyrinate a,c-diamide (module M00924, partly present)
1) Uroporphyrinogen III => Precorrin 2. 2 S-Adenosyl-L-methionine + Uroporphyrinogen III <=> 2 S-Adenosyl-L-homocysteine + Precorrin 2 (R03194, EC 2.1.1.107). Catalysed by uroporphyrin-III C-methyltransferase: cobA (GFS33_04855), cobA (GFS33_08550).
2) Precorrin 2 => Sirohydrochlorin. Precorrin 2 + NAD+ <=> Sirohydrochlorin + NADH + H+ (R03947, EC 1.3.1.76). Catalysed by precorrin-2 dehydrogenase: GFS33_02540.
3) Sirohydrochlorin => Cobalt-sirohydrochlorin. Sirohydrochlorin + Cobalt ion <=> Cobalt-sirohydrochlorin + 2 H+ (R05807, EC 4.99.1.3). Catalysed by sirohydrochlorin cobaltochelatase: GFS33_01330.
4) Cobalt-sirohydrochlorin => Cobalt-factor III. Cobalt-sirohydrochlorin + S-Adenosyl-L-methionine <=> Cobalt-factor III + S-Adenosyl-L-homocysteine (R05808, EC 2.1.1.151). Catalysed by precorrin-2/cobalt-factor-2 C20-methyltransferase: GFS33_09130.
5) Cobalt-factor III => Cobalt-precorrin 4. S-Adenosyl-L-methionine + Cobalt-factor III + Reduced acceptor <=> S-Adenosyl-L-homocysteine + Cobalt-precorrin 4 + Acceptor (R11580, EC 2.1.1.272). Catalysed by precorrin-3B C17-methyltransferase / cobalt-factor III methyltransferase: GFS33_09115.
6) Cobalt-precorrin 4 => Cobalt-precorrin 5A. Cobalt-precorrin 4 + S-Adenosyl-L-methionine <=> Cobalt-precorrin 5A + S-Adenosyl-L-homocysteine (R05810, EC 2.1.1.271). Catalysed by precorrin-4/cobalt-precorrin-4 C11-methyltransferase: cobM (GFS33_09135).
7) Cobalt-precorrin 5A => Cobalt-precorrin 5B. Cobalt-precorrin 5A + H2O <=> Cobalt-precorrin 5B + Acetaldehyde (R07772, EC 3.7.1.12). Catalysed by cobalt-precorrin 5A hydrolase: cbiG (GFS33_09140).
8) Cobalt-precorrin 5B => Cobalt-precorrin 6. Reaction R07773. No gene is listed for this step.
9) Cobalt-precorrin 6 => Cobalt-dihydro-precorrin 6. Reaction R05812. No gene is listed for this step.
10) Cobalt-dihydro-precorrin 6 => Cobalt-precorrin 7. Cobalt-dihydro-precorrin 6 + S-Adenosyl-L-methionine <=> Cobalt-precorrin 7 + S-Adenosyl-L-homocysteine + CO2 (R07774, EC 2.1.1.196). Catalysed by cobalt-precorrin-6B (C15)-methyltransferase: cbiT (GFS33_09125).
11) Cobalt-precorrin 7 => Cobalt-precorrin 8. Cobalt-precorrin 7 + S-Adenosyl-L-methionine <=> Cobalt-precorrin 8 + S-Adenosyl-L-homocysteine (R07775, EC 2.1.1.289). Catalysed by cobalt-precorrin-7 (C5)-methyltransferase: GFS33_09145.
12) Cobalt-precorrin 8 <=> Cobyrinate (R05814, EC 5.4.99.60). Catalysed by precorrin-8X/cobalt-precorrin-8 methylmutase: GFS33_09110.
13) Cobyrinate => Cob(II)yrinate a,c diamide. Cobyrinate + 2 L-Glutamine + 2 ATP + 2 H2O <=> Cob(II)yrinate a,c diamide + 2 L-Glutamate + 2 ADP + 2 Orthophosphate (R05815, EC 6.3.5.11). Catalysed by cobyrinic acid a,c-diamide synthase: GFS33_01355.

## Cobalamin biosynthesis, cobyrinate a,c-diamide => cobalamin (module M00122, partly present)
1) Cob(II)yrinate a,c diamide => Adenosyl cobyrinate a,c diamide. 2 ATP + 2 Cob(II)yrinate a,c diamide + [Reduced NADPH---hemoprotein reductase] <=> 2 Triphosphate + 2 Adenosyl cobyrinate a,c diamide + [Oxidized NADPH---hemoprotein reductase] (R12184, EC 2.5.1.17). Catalysed by cob(I)alamin adenosyltransferase: GFS33_01525, GFS33_00555.
2) Adenosyl cobyrinate a,c diamide => Adenosyl cobyrinate hexaamide. Adenosyl cobyrinate a,c diamide + 4 L-Glutamine + 4 ATP + 4 H2O <=> Adenosyl cobyrinate hexaamide + 4 L-Glutamate + 4 Orthophosphate + 4 ADP (R05225, EC 6.3.5.10). Catalysed by adenosylcobyric acid synthase: GFS33_03440.
3) Adenosyl cobyrinate hexaamide => Adenosyl cobinamide. ATP + Adenosyl cobyrinate hexaamide + (R)-1-Aminopropan-2-ol <=> ADP + Orthophosphate + Adenosyl cobinamide (R07302, EC 6.3.1.10). Catalysed by adenosylcobinamide-phosphate synthase: GFS33_03430.
4) Adenosyl cobinamide => Adenosyl cobinamide phosphate. Reaction R05221 or R06558. No gene is listed for this step.
Alternative to steps 3-4: Adenosyl cobyrinate hexaamide => Adenosyl cobinamide phosphate. Adenosyl cobyrinate hexaamide + D-1-Aminopropan-2-ol O-phosphate + ATP <=> Adenosyl cobinamide phosphate + ADP + Orthophosphate (R06529, EC 6.3.1.10). Catalysed by adenosylcobinamide-phosphate synthase: GFS33_03430.
5) Adenosyl cobinamide phosphate => Adenosine-GDP-cobinamide. Adenosyl cobinamide phosphate + GTP <=> Adenosine-GDP-cobinamide + Diphosphate (R05222, EC 2.7.7.62). Catalysed by adenosylcobinamide-phosphate guanylyltransferase: GFS33_03105.
6) New starting compound: Dimethylbenzimidazole => N1-(5-Phospho-alpha-D-ribosyl)-5,6-dimethylbenzimidazole. Reaction R04148. No gene is listed for this step.
7) N1-(5-Phospho-alpha-D-ribosyl)-5,6-dimethylbenzimidazole => alpha-Ribazole. Reaction R04594. No gene is listed for this step.
8) Adenosine-GDP-cobinamide + alpha-Ribazole => Cobamide coenzyme. Cobamide coenzyme + GMP <=> Adenosine-GDP-cobinamide + alpha-Ribazole (R05223, EC 2.7.8.26). Catalysed by adenosylcobinamide-GDP ribazoletransferase: cobS (GFS33_03435).

## Cobalamin biosynthesis, aerobic, uroporphyrinogen III => precorrin 2 => cobyrinate a,c-diamide (module M00925, partly present)
1) Uroporphyrinogen III => Precorrin 2. Reaction R03194 (cobA), as in step 1 of module M00924.
2) Precorrin 2 => Precorrin 3A. S-Adenosyl-L-methionine + Precorrin 2 <=> S-Adenosyl-L-homocysteine + Precorrin 3A + H+ (R03948, EC 2.1.1.130). Catalysed by precorrin-2/cobalt-factor-2 C20-methyltransferase: GFS33_09130.
3) Precorrin 3A => Precorrin 3B. Reaction R05217. No gene is listed for this step.
4) Precorrin 3B => Precorrin 4. S-Adenosyl-L-methionine + Precorrin 3B <=> S-Adenosyl-L-homocysteine + Precorrin 4 (R05180, EC 2.1.1.131). Catalysed by precorrin-3B C17-methyltransferase / cobalt-factor III methyltransferase: GFS33_09115.
5) Precorrin 4 => Precorrin 5. S-Adenosyl-L-methionine + Precorrin 4 <=> S-Adenosyl-L-homocysteine + Precorrin 5 (R05181, EC 2.1.1.133). Catalysed by precorrin-4/cobalt-precorrin-4 C11-methyltransferase: cobM.
6) Precorrin 5 => Precorrin 6X. Reaction R05219. No gene is listed for this step.
7) Precorrin 6X => Precorrin 6Y. Reaction R05150. No gene is listed for this step.
8) Precorrin 6Y => Precorrin 8X. Reaction R05149. No gene is listed for this step.
9) Precorrin 8X <=> Hydrogenobyrinate (R05177, EC 5.4.99.61). Catalysed by precorrin-8X/cobalt-precorrin-8 methylmutase: GFS33_09110.
10) Hydrogenobyrinate => Hydrogenobyrinate a,c diamide. Hydrogenobyrinate + 2 L-Glutamine + 2 ATP + 2 H2O <=> Hydrogenobyrinate a,c diamide + 2 Orthophosphate + 2 L-Glutamate + 2 ADP (R05224, EC 6.3.5.9). Catalysed by cobyrinic acid a,c-diamide synthase: GFS33_01355.
11) Hydrogenobyrinate a,c diamide => Cob(II)yrinate a,c diamide. Reaction R05227. No gene is listed for this step.

## Siroheme biosynthesis, glutamyl-tRNA => siroheme (module M00846, partly present)
1) L-Glutamyl-tRNA(Glu) => (S)-4-Amino-5-oxopentanoate. L-Glutamyl-tRNA(Glu) + NADPH + H+ <=> (S)-4-Amino-5-oxopentanoate + tRNA(Glu) + NADP+ (R04109, EC 1.2.1.70). Catalysed by glutamyl-tRNA reductase: GFS33_02535.
2) (S)-4-Amino-5-oxopentanoate => 5-Aminolevulinate. Reaction R02272. No gene is listed for this step.
3) 5-Aminolevulinate => Porphobilinogen. 2 5-Aminolevulinate <=> Porphobilinogen + 2 H2O (R00036, EC 4.2.1.24). Catalysed by porphobilinogen synthase: hemB (GFS33_02530).
4) Porphobilinogen => Hydroxymethylbilane. Reaction R00084. No gene is listed for this step.
5) Hydroxymethylbilane => Uroporphyrinogen III. Hydroxymethylbilane <=> Uroporphyrinogen III + H2O (R03165, EC 4.2.1.75). Catalysed by uroporphyrinogen-III synthase: GFS33_02515.
6) Uroporphyrinogen III => Precorrin 2. Reaction R03194 (cobA), as in step 1 of module M00924.
7) Precorrin 2 => Sirohydrochlorin. Reaction R03947 (GFS33_02540), as in step 2 of module M00924.
8) Sirohydrochlorin => Siroheme. Reaction R02864. No gene is listed for this step.

## Heme biosynthesis, archaea, siroheme => heme (module M00847, partly present)
1) Siroheme => 12,18-Didecarboxysiroheme. Reaction R12000. No gene is listed for this step.
2) 12,18-Didecarboxysiroheme <=> Fe-coproporphyrin III (R12001). Catalysed by Fe-coproporphyrin III synthase: GFS33_10775.
3) Fe-coproporphyrin III => Heme. Fe-coproporphyrin III + 2 S-Adenosyl-L-methionine <=> Heme + 2 CO2 + 2 5'-Deoxyadenosine + 2 L-Methionine (R12002, EC 1.3.98.6). Catalysed by AdoMet-dependent heme synthase: GFS33_10780.

## Further reactions
L-Glutamate => L-Glutamyl-tRNA(Glu). tRNA(Glu) + L-Glutamate + ATP <=> L-Glutamyl-tRNA(Glu) + Diphosphate + AMP (R05578, EC 6.1.1.17). Catalysed by glutamyl-tRNA synthetase: GFS33_02925.
Cob(I)yrinate a,c diamide => Adenosyl cobyrinate a,c diamide. Cob(I)yrinate a,c diamide + ATP <=> Adenosyl cobyrinate a,c diamide + Triphosphate (R05220, EC 2.5.1.17). Catalysed by cob(I)alamin adenosyltransferase: GFS33_01525, GFS33_00555.
Heme => Heme O. Heme + H2O + trans,trans-Farnesyl diphosphate <=> Heme O + Diphosphate (R07411, EC 2.5.1.141). Catalysed by heme o synthase: GFS33_00240.
Adenosyl cobinamide => Adenosyl cobyrinate hexaamide. Adenosyl cobyrinate hexaamide + (R)-1-Aminopropan-2-ol <=> Adenosyl cobinamide + H2O (R05226, EC 3.5.1.90). Catalysed by adenosylcobinamide hydrolase: GFS33_10665.
Cob(I)alamin => Cobamide coenzyme. ATP + Cob(I)alamin <=> Triphosphate + Cobamide coenzyme (R01492, EC 2.5.1.17). Catalysed by cob(I)alamin adenosyltransferase: GFS33_01525, GFS33_00555.
Cobinamide => Adenosyl cobinamide. ATP + Cobinamide <=> Triphosphate + Adenosyl cobinamide (R07268, EC 2.5.1.17). Catalysed by cob(I)alamin adenosyltransferase: GFS33_01525, GFS33_00555.
